Valine, leucine and isoleucine degradation - Ustilaginoidea virens
KEGG pathway uvi00280
Organism: Ustilaginoidea virens (Eukaryotes > Fungi > Ascomycetes > Sordariomycetes)
The steps and any description are KEGG's general ones. This genome's genes are matched to them by orthology.
Only part of this genome's gene assignments is listed here.
Class: Metabolism > Amino acid metabolism

## Leucine degradation, leucine => acetoacetate + acetyl-CoA (module M00036, complete in this genome)
Step 1: L-Leucine <=> 4-Methyl-2-oxopentanoate. L-Leucine + 2-Oxoglutarate <=> 4-Methyl-2-oxopentanoate + L-Glutamate (R01090, EC 2.6.1.42). Catalysed by branched-chain amino acid aminotransferase: UV8b_05659 (66066436), UV8b_05799 (66066576), UV8b_07650 (66068427).
Step 2: 4-Methyl-2-oxopentanoate + Enzyme N6-(lipoyl)lysine => [Dihydrolipoyllysine-residue (2-methylpropanoyl)transferase] S-(3-methylbutanoyl)dihydrolipoyllysine. 4-Methyl-2-oxopentanoate + Thiamin diphosphate <=> 3-Methyl-1-hydroxybutyl-ThPP + CO2 (R07601, EC 1.2.4.4). Catalysed by 2-oxoisovalerate dehydrogenase E1 component subunit alpha: UV8b_00660 (66061438); 2-oxoisovalerate dehydrogenase E1 component subunit beta: UV8b_05360 (66066137). Then: 3-Methyl-1-hydroxybutyl-ThPP + Enzyme N6-(lipoyl)lysine <=> [Dihydrolipoyllysine-residue (2-methylpropanoyl)transferase] S-(3-methylbutanoyl)dihydrolipoyllysine + Thiamin diphosphate (R07602, EC 1.2.4.4). Catalysed by 2-oxoisovalerate dehydrogenase E1 component subunit alpha: UV8b_00660; 2-oxoisovalerate dehydrogenase E1 component subunit beta: UV8b_05360.
Step 3: [Dihydrolipoyllysine-residue (2-methylpropanoyl)transferase] S-(3-methylbutanoyl)dihydrolipoyllysine => 3-Methylbutanoyl-CoA + Enzyme N6-(dihydrolipoyl)lysine. 3-Methylbutanoyl-CoA + Enzyme N6-(dihydrolipoyl)lysine <=> CoA + [Dihydrolipoyllysine-residue (2-methylpropanoyl)transferase] S-(3-methylbutanoyl)dihydrolipoyllysine (R04097, EC 2.3.1.168). Catalysed by 2-oxoisovalerate dehydrogenase E2 component (dihydrolipoyl transacylase): UV8b_02627 (66063405).
Step 4: Enzyme N6-(dihydrolipoyl)lysine => Enzyme N6-(lipoyl)lysine. Enzyme N6-(dihydrolipoyl)lysine + NAD+ <=> Enzyme N6-(lipoyl)lysine + NADH + H+ (R07618, EC 1.8.1.4). Catalysed by dihydrolipoyl dehydrogenase: UV8b_03058 (66063836).
Step 5: From the product of step 3: 3-Methylbutanoyl-CoA => 3-Methylcrotonyl-CoA. 3-Methylbutanoyl-CoA + FAD <=> 3-Methylcrotonyl-CoA + FADH2 (R04095, EC 1.3.8.7). Catalysed by acyl-CoA dehydrogenase: UV8b_06895 (66067672).
Step 6: 3-Methylcrotonyl-CoA => 3-Methylglutaconyl-CoA. ATP + 3-Methylcrotonyl-CoA + HCO3- <=> ADP + Orthophosphate + 3-Methylglutaconyl-CoA (R04138, EC 6.4.1.4). Catalysed by 3-methylcrotonyl-CoA carboxylase alpha subunit: UV8b_02211 (66062989); 3-methylcrotonyl-CoA carboxylase beta subunit: UV8b_04305 (66065083).
Step 7: 3-Methylglutaconyl-CoA <=> (S)-3-Hydroxy-3-methylglutaryl-CoA. (S)-3-Hydroxy-3-methylglutaryl-CoA <=> 3-Methylglutaconyl-CoA + H2O (R02085, EC 4.2.1.18). Catalysed by methylglutaconyl-CoA hydratase: UV8b_07383 (66068160).
Step 8: (S)-3-Hydroxy-3-methylglutaryl-CoA => Acetoacetate. (S)-3-Hydroxy-3-methylglutaryl-CoA <=> Acetyl-CoA + Acetoacetate (R01360, EC 4.1.3.4). Catalysed by hydroxymethylglutaryl-CoA lyase: UV8b_05331 (66066108).

## Further reactions
3-Methyl-2-oxobutanoic acid + Thiamin diphosphate => 2-Methyl-1-hydroxypropyl-ThPP. 3-Methyl-2-oxobutanoic acid + Thiamin diphosphate <=> 2-Methyl-1-hydroxypropyl-ThPP + CO2 (R07599, EC 1.2.4.4). Catalysed by 2-oxoisovalerate dehydrogenase E1 component subunit alpha: UV8b_00660; 2-oxoisovalerate dehydrogenase E1 component subunit beta: UV8b_05360.
2-Methyl-1-hydroxypropyl-ThPP + Enzyme N6-(lipoyl)lysine <=> [Dihydrolipoyllysine-residue (2-methylpropanoyl)transferase] S-(2-methylpropanoyl)dihydrolipoyllysine + Thiamin diphosphate (R07600, EC 1.2.4.4). Catalysed by 2-oxoisovalerate dehydrogenase E1 component subunit alpha: UV8b_00660; 2-oxoisovalerate dehydrogenase E1 component subunit beta: UV8b_05360.
(S)-3-Methyl-2-oxopentanoic acid + Thiamin diphosphate => 2-Methyl-1-hydroxybutyl-ThPP. (S)-3-Methyl-2-oxopentanoic acid + Thiamin diphosphate <=> 2-Methyl-1-hydroxybutyl-ThPP + CO2 (R07603, EC 1.2.4.4). Catalysed by 2-oxoisovalerate dehydrogenase E1 component subunit alpha: UV8b_00660; 2-oxoisovalerate dehydrogenase E1 component subunit beta: UV8b_05360.
Enzyme N6-(lipoyl)lysine + 2-Methyl-1-hydroxybutyl-ThPP => [Dihydrolipoyllysine-residue (2-methylpropanoyl)transferase] S-(2-methylbutanoyl)dihydrolipoyllysine + Thiamin diphosphate. 2-Methyl-1-hydroxybutyl-ThPP + Enzyme N6-(lipoyl)lysine <=> [Dihydrolipoyllysine-residue (2-methylpropanoyl)transferase] S-(2-methylbutanoyl)dihydrolipoyllysine + Thiamin diphosphate (R07604, EC 1.2.4.4). Catalysed by 2-oxoisovalerate dehydrogenase E1 component subunit alpha: UV8b_00660; 2-oxoisovalerate dehydrogenase E1 component subunit beta: UV8b_05360.
[Dihydrolipoyllysine-residue (2-methylpropanoyl)transferase] S-(2-methylbutanoyl)dihydrolipoyllysine => (S)-2-Methylbutanoyl-CoA + Enzyme N6-(dihydrolipoyl)lysine. (S)-2-Methylbutanoyl-CoA + Enzyme N6-(dihydrolipoyl)lysine <=> CoA + [Dihydrolipoyllysine-residue (2-methylpropanoyl)transferase] S-(2-methylbutanoyl)dihydrolipoyllysine (R03174, EC 2.3.1.168). Catalysed by 2-oxoisovalerate dehydrogenase E2 component (dihydrolipoyl transacylase): UV8b_02627.
(S)-2-Methylbutanoyl-CoA => 2-Methylbut-2-enoyl-CoA. (S)-2-Methylbutanoyl-CoA + Acceptor <=> 2-Methylbut-2-enoyl-CoA + Reduced acceptor (R03172, EC 1.3.8.5, 1.3.8.7). Catalysed by acyl-CoA dehydrogenase: UV8b_06895; short-chain 2-methylacyl-CoA dehydrogenase: UV8b_04474 (66065252).
2-Methylbut-2-enoyl-CoA => (2S,3S)-3-Hydroxy-2-methylbutanoyl-CoA. (2S,3S)-3-Hydroxy-2-methylbutanoyl-CoA <=> 2-Methylbut-2-enoyl-CoA + H2O (R04204, EC 4.2.1.17). Catalysed by enoyl-CoA hydratase: UV8b_02862 (66063640).
2-Methylacetoacetyl-CoA => Propanoyl-CoA + Acetyl-CoA. Propanoyl-CoA + Acetyl-CoA <=> CoA + 2-Methylacetoacetyl-CoA (R00927, EC 2.3.1.16). Catalysed by acetyl-CoA acyltransferase 1: UV8b_00621 (66061399), UV8b_05651 (66066428).
Acetyl-CoA <=> Acetoacetyl-CoA. 2 Acetyl-CoA <=> CoA + Acetoacetyl-CoA (R00238, EC 2.3.1.16, 2.3.1.9). Catalysed by acetyl-CoA C-acetyltransferase: UV8b_01715 (66062493), UV8b_04449 (66065227); acetyl-CoA acyltransferase 1: UV8b_00621, UV8b_05651.
Acetyl-CoA + Acetoacetyl-CoA => (S)-3-Hydroxy-3-methylglutaryl-CoA. (S)-3-Hydroxy-3-methylglutaryl-CoA + CoA <=> Acetyl-CoA + H2O + Acetoacetyl-CoA (R01978, EC 2.3.3.10). Catalysed by hydroxymethylglutaryl-CoA synthase: UV8b_06192 (66066969).
[Dihydrolipoyllysine-residue (2-methylpropanoyl)transferase] S-(2-methylpropanoyl)dihydrolipoyllysine => 2-Methylpropanoyl-CoA + Enzyme N6-(dihydrolipoyl)lysine. 2-Methylpropanoyl-CoA + Enzyme N6-(dihydrolipoyl)lysine <=> CoA + [Dihydrolipoyllysine-residue (2-methylpropanoyl)transferase] S-(2-methylpropanoyl)dihydrolipoyllysine (R02662, EC 2.3.1.168). Catalysed by 2-oxoisovalerate dehydrogenase E2 component (dihydrolipoyl transacylase): UV8b_02627.
2-Methylpropanoyl-CoA => 2-Methylprop-2-enoyl-CoA. 2-Methylpropanoyl-CoA + Acceptor <=> 2-Methylprop-2-enoyl-CoA + Reduced acceptor (R02661, EC 1.3.8.5, 1.3.8.7). Catalysed by acyl-CoA dehydrogenase: UV8b_06895; short-chain 2-methylacyl-CoA dehydrogenase: UV8b_04474.
2-Methylprop-2-enoyl-CoA => (S)-3-Hydroxyisobutyryl-CoA. 2-Methylprop-2-enoyl-CoA + H2O <=> (S)-3-Hydroxyisobutyryl-CoA (R04224, EC 4.2.1.17). Catalysed by enoyl-CoA hydratase: UV8b_02862.
(S)-3-Hydroxyisobutyryl-CoA => (S)-3-Hydroxyisobutyrate. (S)-3-Hydroxyisobutyryl-CoA + H2O <=> CoA + (S)-3-Hydroxyisobutyrate (R05064, EC 3.1.2.4). Catalysed by 3-hydroxyisobutyryl-CoA hydrolase: UV8b_06930 (66067707).
(S)-3-Hydroxyisobutyrate <=> (S)-Methylmalonate semialdehyde. (S)-3-Hydroxyisobutyrate + NAD+ <=> (S)-Methylmalonate semialdehyde + NADH + H+ (R05066, EC 1.1.1.31). Catalysed by 3-hydroxyisobutyrate/3-hydroxypropionate dehydrogenase: UV8b_04461 (66065239).
(S)-Methylmalonate semialdehyde => Methylmalonate. (S)-Methylmalonate semialdehyde + NAD+ + H2O <=> Methylmalonate + NADH + H+ (R03869, EC 1.2.1.3). Catalysed by aldehyde dehydrogenase (NAD+): UV8b_03255 (66064033), UV8b_03576 (66064354), UV8b_06184 (66066961), UV8b_06649 (66067426).
Methylmalonate => (R)-Methylmalonyl-CoA. Methylmalonate + CoA + ATP <=> (R)-Methylmalonyl-CoA + AMP + Diphosphate (R03383, EC 6.2.1.-). Catalysed by malonyl-CoA/methylmalonyl-CoA synthetase: UV8b_01145 (66061923), UV8b_01604 (66062382).
3-Methylcrotonyl-CoA <=> 3-Hydroxyisovaleryl-CoA. 3-Hydroxyisovaleryl-CoA <=> 3-Methylcrotonyl-CoA + H2O (R04137, EC 4.2.1.17). Catalysed by enoyl-CoA hydratase: UV8b_02862.
Acetoacetate <=> Acetoacetyl-CoA. Succinyl-CoA + Acetoacetate <=> Succinate + Acetoacetyl-CoA (R00410, EC 2.8.3.5). Catalysed by 3-oxoacid CoA-transferase: UV8b_01424 (66062202).
Acetoacetate => Acetoacetyl-CoA. ATP + Acetoacetate + CoA <=> AMP + Diphosphate + Acetoacetyl-CoA (R01357, EC 6.2.1.16). Catalysed by acetoacetyl-CoA synthetase: UV8b_06639 (66067416), UV8b_07864 (66068641).
L-Valine <=> 3-Methyl-2-oxobutanoic acid. L-Valine + 2-Oxoglutarate <=> 3-Methyl-2-oxobutanoic acid + L-Glutamate (R01214, EC 2.6.1.42). Catalysed by branched-chain amino acid aminotransferase: UV8b_05659, UV8b_05799, UV8b_07650.
2-Methyl-3-oxopropanoate => Propanoyl-CoA. 2-Methyl-3-oxopropanoate + CoA + NAD+ <=> Propanoyl-CoA + CO2 + NADH + H+ (R00922, EC 1.2.1.27). Catalysed by malonate-semialdehyde dehydrogenase (acetylating) / methylmalonate-semialdehyde dehydrogenase: UV8b_01933 (66062711).
L-Isoleucine => (S)-3-Methyl-2-oxopentanoic acid. L-Isoleucine + H2O + Oxygen <=> (S)-3-Methyl-2-oxopentanoic acid + Ammonia + Hydrogen peroxide (R02197, EC 1.4.3.2). Catalysed by L-amino-acid oxidase: UV8b_05824 (66066601).
L-Isoleucine <=> (S)-3-Methyl-2-oxopentanoic acid. L-Isoleucine + 2-Oxoglutarate <=> (S)-3-Methyl-2-oxopentanoic acid + L-Glutamate (R02199, EC 2.6.1.42). Catalysed by branched-chain amino acid aminotransferase: UV8b_05659, UV8b_05799, UV8b_07650.
L-3-Aminoisobutanoate <=> (S)-Methylmalonate semialdehyde. L-3-Aminoisobutanoate + 2-Oxoglutarate <=> (S)-Methylmalonate semialdehyde + L-Glutamate (R04188, EC 2.6.1.22). Catalysed by 4-aminobutyrate aminotransferase / (S)-3-amino-2-methylpropionate transaminase: UV8b_06551 (66067328).

## Modules complete in this genome
Leucine degradation, leucine => acetoacetate + acetyl-CoA (M00036)
